beta-Alanine metabolism - Streptomyces microflavus
KEGG pathway sfi00410
Organism: Streptomyces microflavus (Prokaryotes > Bacteria > Actinomycetota > Streptomyces)
Genes are placed on KEGG's reference pathway by orthology. The organism may not use every step.
Class: Metabolism > Metabolism of other amino acids

## Reactions
  Propanoyl-CoA <=> Propenoyl-CoA. Propanoyl-CoA + Oxygen <=> Propenoyl-CoA + Hydrogen peroxide (R12356, EC 1.3.3.6). Catalysed by acyl-CoA oxidase: SFUL_504, SFUL_736, SFUL_2327, SFUL_531.
  Propenoyl-CoA <=> 3-Hydroxypropionyl-CoA. 3-Hydroxypropionyl-CoA <=> Propenoyl-CoA + H2O (R03045, EC 4.2.1.17). Catalysed by enoyl-CoA hydratase: SFUL_6262, SFUL_5253; 3-hydroxyacyl-CoA dehydrogenase / enoyl-CoA hydratase / 3-hydroxybutyryl-CoA epimerase: SFUL_6502.
  3-Oxopropanoate => Acetyl-CoA. 3-Oxopropanoate + CoA + NAD+ <=> Acetyl-CoA + CO2 + NADH + H+ (R00705, EC 1.2.1.18, 1.2.1.27). Catalysed by malonate-semialdehyde dehydrogenase (acetylating) / methylmalonate-semialdehyde dehydrogenase: SFUL_2275, SFUL_6266.
  3-Oxopropanoate => Acetyl-CoA. 3-Oxopropanoate + CoA + NADP+ <=> Acetyl-CoA + CO2 + NADPH + H+ (R00706, EC 1.2.1.18). Catalysed by malonate-semialdehyde dehydrogenase (acetylating) / methylmalonate-semialdehyde dehydrogenase: SFUL_2275, SFUL_6266.
  beta-Alanine <=> 3-Oxopropanoate. beta-Alanine + 2-Oxoglutarate <=> 3-Oxopropanoate + L-Glutamate (R00908, EC 2.6.1.19, 2.6.1.55). Catalysed by 4-aminobutyrate aminotransferase: SFUL_6246; 4-aminobutyrate aminotransferase / (S)-3-amino-2-methylpropionate transaminase / 5-aminovalerate transaminase: SFUL_5607; taurine---2-oxoglutarate transaminase: SFUL_3232.
  beta-Alanine => Pantothenate. ATP + (R)-Pantoate + beta-Alanine <=> AMP + Diphosphate + Pantothenate (R02473, EC 6.3.2.1). Catalysed by pantoate--beta-alanine ligase: SFUL_3045.
  L-Aspartate => beta-Alanine. L-Aspartate <=> beta-Alanine + CO2 (R00489, EC 4.1.1.11, 4.1.1.15). Catalysed by aspartate 1-decarboxylase: SFUL_6665; glutamate decarboxylase: SFUL_3078.
  5,6-Dihydrouracil <=> 3-Ureidopropionate. 5,6-Dihydrouracil + H2O <=> 3-Ureidopropionate (R02269, EC 3.5.2.2). Catalysed by dihydropyrimidinase: SFUL_6247.
  3-Ureidopropionate <=> beta-Alanine. 3-Ureidopropionate + H2O <=> beta-Alanine + CO2 + Ammonia (R00905, EC 3.5.1.6). Catalysed by beta-ureidopropionase: SFUL_6245; beta-ureidopropionase / N-carbamoyl-L-amino-acid hydrolase: SFUL_2673.
  3-Aminopropanal => beta-Alanine. 3-Aminopropanal + NAD+ + H2O <=> beta-Alanine + NADH + H+ (R00904, EC 1.2.1.3). Catalysed by aldehyde dehydrogenase (NAD+): SFUL_976, SFUL_3082, SFUL_1239, SFUL_2957, SFUL_4716, SFUL_1909.
  4-Aminobutyraldehyde => 4-Aminobutanoate. 4-Aminobutyraldehyde + NAD+ + H2O <=> 4-Aminobutanoate + NADH + H+ (R02549, EC 1.2.1.3). Catalysed by aldehyde dehydrogenase (NAD+): SFUL_976, SFUL_3082, SFUL_1239, SFUL_2957, SFUL_4716, SFUL_1909.
